Organism: Rattus norvegicus (translated from human by orthology)
Modification: phosphorylation
Evidence: text mining, prediction, high-throughput screens or automatic expansion of pathway diagrams; not curated as such by hand; the effect may be indirect

Proteins and sites reported downstream:
1. Becn1: Ser94 [REACH; PMID 28238651, 30397185]
2. Dnm1l: Ser617 [REACH; PMID 30511961]; Ser635 [REACH; PMID 30511961]
3. Fundc1: Ser13 [REACH; PMID 32587855]
4. Mtor: Ser2448 [REACH; PMID 31983283]
5. NP+001101811: Ser317 [REACH, Sparser; PMID 26440941, 28401008]; Ser757 [REACH; PMID 27015562, 28401008, 31208283, 32693121]
6. Rab9a: Ser179 [REACH, Sparser; PMID 30511961, 30667375, 32033142, 32302592, 32406208]

Upstream protein: Ulk1